# Sesquiterpenoid and triterpenoid biosynthesis - Leptodesmis sichuanensis
KEGG pathway lsc00909
Organism: Leptodesmis sichuanensis (Prokaryotes > Bacteria > Cyanobacteriota > Leptodesmis)
The steps and any description are KEGG's general ones. This genome's genes are matched to them by orthology.
Class: Metabolism > Metabolism of terpenoids and polyketides

Sesquiterpenoids (C15 terpenoids) are a group of terpenoids consisting of three isoprene units. They are derive from farnesyl diphosphate (FPP) and can be cyclized to produce various skeletal structures. Sesquiterpenoid biosynthesis begins with the loss of diphosphate from FPP under the action of sesquiterpene synthesis enzymes, generating an allylic cation that is highly susceptible to intramolecular attacks. Cyclization of the farnesyl cation may take place onto either of the remaining double bonds with the result that 6-, 10-, or 11-membered rings may be formed. Many sesquiterpenoids have been isolated from plants, fungi, marine organisms, and Streptomyces species. This map shows a few examples of acyclic and cyclic sesquiterpenoids.

Reactions
- trans,trans-Farnesyl diphosphate => Presqualene diphosphate. 2 trans,trans-Farnesyl diphosphate <=> Diphosphate + Presqualene diphosphate (R00702, EC 2.5.1.21). Catalysed by farnesyl-diphosphate farnesyltransferase: KIK02_09840.
- Presqualene diphosphate => Squalene. Presqualene diphosphate + NADPH + H+ <=> Diphosphate + Squalene + NADP+ (R02872, EC 2.5.1.21). Catalysed by farnesyl-diphosphate farnesyltransferase: KIK02_09840.
- Squalene <=> Diploptene (R07322, EC 5.4.99.17). Catalysed by squalene-hopene/tetraprenyl-beta-curcumene cyclase: shc (KIK02_09045).
- Squalene => Diplopterol. Squalene + H2O <=> Diplopterol (R07323, EC 4.2.1.129). Catalysed by squalene-hopene/tetraprenyl-beta-curcumene cyclase: shc.
